L-histidine biosynthesis in Tamilnaduibacter salinus

Class: Amino-acid biosynthesis. Proteins placed by automatic annotation (unreviewed entries).

Sub-pathway: L-histidine from 5-phospho-alpha-D-ribose 1-diphosphate
Step 1 of 9: ATP phosphoribosyltransferase (EC 2.4.2.17). Genes: hisG (CF392_11475, A0A2A2I0Z4)
  1-(5-phospho-beta-D-ribosyl)-ATP + diphosphate = 5-phospho-alpha-D-ribose 1-diphosphate + ATP [RHEA:18473]
Step 2 of 9: phosphoribosyl-ATP diphosphatase (EC 3.6.1.31). Genes: hisE (CF392_11385, A0A2A2I1R0)
  1-(5-phospho-beta-D-ribosyl)-ATP + H2O = 1-(5-phospho-beta-D-ribosyl)-5'-AMP + diphosphate + H(+) [RHEA:22828]
Step 3 of 9: phosphoribosyl-AMP cyclohydrolase (EC 3.5.4.19); phosphoribosyl-ATP diphosphatase (EC 3.6.1.31). Genes: hisI (CF392_11390, A0A2A2I0V7)
  1-(5-phospho-beta-D-ribosyl)-5'-AMP + H2O = 1-(5-phospho-beta-D-ribosyl)-5-[(5-phospho-beta-D-ribosylamino)methylideneamino]imidazole-4-carboxamide [RHEA:20049]
  1-(5-phospho-beta-D-ribosyl)-ATP + H2O = 1-(5-phospho-beta-D-ribosyl)-5'-AMP + diphosphate + H(+) [RHEA:22828]
Step 4 of 9: 1-(5-phosphoribosyl)-5-[(5-phosphoribosylamino)methylideneamino]imidazole-4-carboxamide isomerase (EC 5.3.1.16). Genes: hisA (CF392_05040, A0A2A2I613)
  1-(5-phospho-beta-D-ribosyl)-5-[(5-phospho-beta-D-ribosylamino)methylideneamino]imidazole-4-carboxamide = 5-[(5-phospho-1-deoxy-D-ribulos-1-ylimino)methylamino]-1-(5-phospho-beta-D-ribosyl)imidazole-4-carboxamide [RHEA:15469]
Step 5 of 9: imidazole glycerol-phosphate synthase (EC 4.3.2.10). Genes: hisF (CF392_05045, A0A2A2I5J8)
  5-[(5-phospho-1-deoxy-D-ribulos-1-ylimino)methylamino]-1-(5-phospho-beta-D-ribosyl)imidazole-4-carboxamide + L-glutamine = D-erythro-1-(imidazol-4-yl)glycerol 3-phosphate + 5-amino-1-(5-phospho-beta-D-ribosyl)imidazole-4-carboxamide + L-glutamate + H(+) [RHEA:24793]
Step 5 of 9: imidazole glycerol-phosphate synthase (EC 4.3.2.10); glutaminase (EC 3.5.1.2). Genes: hisH (CF392_05035, A0A2A2I5L4)
  5-[(5-phospho-1-deoxy-D-ribulos-1-ylimino)methylamino]-1-(5-phospho-beta-D-ribosyl)imidazole-4-carboxamide + L-glutamine = D-erythro-1-(imidazol-4-yl)glycerol 3-phosphate + 5-amino-1-(5-phospho-beta-D-ribosyl)imidazole-4-carboxamide + L-glutamate + H(+) [RHEA:24793]
  L-glutamine + H2O = L-glutamate + NH4(+) [RHEA:15889]
Step 6 of 9: imidazoleglycerol-phosphate dehydratase (EC 4.2.1.19). Genes: hisB (CF392_05030, A0A2A2I6B0)
  D-erythro-1-(imidazol-4-yl)glycerol 3-phosphate = 3-(imidazol-4-yl)-2-oxopropyl phosphate + H2O [RHEA:11040]
Step 7 of 9: histidinol-phosphate transaminase (EC 2.6.1.9). Genes: hisC (CF392_11465, A0A2A2I2G1), hisC (CF392_04520, A0A2A2I512)
  L-histidinol phosphate + 2-oxoglutarate = 3-(imidazol-4-yl)-2-oxopropyl phosphate + L-glutamate [RHEA:23744]
Step 9 of 9: histidinol dehydrogenase (EC 1.1.1.23). Genes: hisD (CF392_11470, A0A2A2I1Y4)
  L-histidinol + 2 NAD(+) + H2O = L-histidine + 2 NADH + 3 H(+) [RHEA:20641]

Not placed at a step:
Other members. Genes: hisZ (CF392_13930, A0A2A2I0D8)
